Pathway: Human T-cell leukemia virus 1 infection - Muntiacus reevesi (Reeves' muntjac)
KEGG pathway mree05166
Organism: Muntiacus reevesi (Reeves' muntjac) (Eukaryotes > Animals > Mammals > Artiodactyla)
Genes are placed on KEGG's reference pathway by orthology. The organism may not use every step.
Class: Human Diseases > Infectious disease: viral

Interactions and regulation (reference wiring, genes placed by orthology):
  Key: -> activation, -| inhibition, => induced expression, =| repressed expression, --- binding, -+- dissociation, ..> indirect effect, -/- lost interaction, ... state change.
  MYC => CCND2
  ITGAL/ITGB2 --- 136155719 [ICAM1]/136166450 [ICAM1]
  136155719 [ICAM1]/136166450 [ICAM1] -> HRAS/KRAS/NRAS
  HRAS/KRAS/NRAS -> MAP2K1/MAP2K2
  MAP2K1/MAP2K2 -> MAPK1/MAPK3
  136155719 [ICAM1]/136166450 [ICAM1] --- ITGAL/ITGB2
  CALR -> Calcium cation (indirect effect)
  Calcium cation -> PPP3CA group (PPP3CA, PPP3CB, PPP3CC, PPP3R1, PPP3R2)
  PPP3CA group -> NFATC1 group (NFATC1, NFATC2, NFATC3, NFATC4) (dephosphorylation)
  NFATC1 group => IL2
  CANX -> Calcium cation (indirect effect)
  IL2RB/IL2RG -> JAK1/JAK3
  JAK1/JAK3 -> 136150041 [STAT5A]/136150042 [STAT5B] (phosphorylation)
  136150041 [STAT5A]/136150042 [STAT5B] => IL2
  B2M --- 136151230 [MHC1] group (136151230 [MHC1], 136151408 [MHC1], 136151411 [MHC1], 136151837 [MHC1], 136151839 [MHC1], 136151893 [MHC1], 136151894 [MHC1], 136151895 [MHC1], 136151899 [MHC1], 136156022 [MHC1])
  FDPS -> HRAS/KRAS/NRAS (indirect effect)
  CDKN2B -| the complex of CDK4 + CCND1/CCND2/CCND3
  the complex of CDK4 + CCND1/CCND2/CCND3 phosphorylates RB1
  RB1 -+- E2F1/E2F2/E2F3
  MAD1L1 -> the complex of BUB1B + MAD2L1 + BUB3
  MAD2L1 -| CDC20
  BUB1B -| JUN
  JUN => MMP7
  ANAPC1 group (ANAPC1, ANAPC2, CDC27, ANAPC4, ANAPC5, CDC16, ANAPC7, CDC23, ANAPC10, ANAPC11, CDC26, ANAPC13, ANAPC15, ANAPC16) -| PTTG1/136172970 [PTTG]; CCNB2 (ubiquitination)
  PTTG1/136172970 [PTTG] -| ESPL1
  ATM/ATR -> CHEK1/CHEK2/136145685 [CHEK1] (phosphorylation)
  CHEK1/CHEK2/136145685 [CHEK1] -> TP53 (phosphorylation)
  TP53 => CDKN1A
  CDKN1A -| the complex of CCNA1 group (CCNA1, CCNA2, CCNE2, CCNE1) + CDK2
  the complex of CCNA1 group + CDK2 phosphorylates RB1
  136148669 [CDKN2A] -| the complex of CDK4 + CCND1/CCND2/CCND3
  TNF -> TNFRSF1A
  TNFRSF1A -> MAP3K1; MAP3K3 (indirect effect)
  MAP3K3 -> the complex of IKBKB + IKBKG + CHUK (phosphorylation)
  the complex of IKBKB + IKBKG + CHUK phosphorylates NFKBIA
  NFKBIA -+- NFKB1/RELA
  NFKB1/RELA => IL2; IL2RA; IL15; IL15RA; IL6; CSF2; LTA; 136157257 [BCL2L1]/136164036 [BCL2L1]; XIAP
  MAP3K1 -> MAP2K4 (phosphorylation)
  MAP2K4 -> MAPK10/MAPK9/MAPK8 (phosphorylation)
  MAPK10/MAPK9/MAPK8 -> JUN (phosphorylation)
  IL1R1/IL1R2 -> MAP3K3 (indirect effect)
  PIK3R1 group (PIK3R1, PIK3R3, PIK3R2, PIK3CD, PIK3CB, PIK3CA) -> Phosphatidylinositol-3,4,5-trisphosphate
  Phosphatidylinositol-3,4,5-trisphosphate -> AKT1/AKT2/AKT3
  AKT1/AKT2/AKT3 -> JUN; the complex of IKBKB + IKBKG + CHUK (indirect effect)
  CD3D/CD3E/CD3G -> MAP3K3 (indirect effect)
  LTBR -> MAP3K14 (indirect effect)
  MAP3K14 -> CHUK (phosphorylation)
  CHUK -> NFKB2
  NFKB2 => IL2; IL2RA; IL15; IL15RA; IL6; CSF2; LTA; 136157257 [BCL2L1]/136164036 [BCL2L1]; XIAP
  CD40 -> MAP3K14 (indirect effect)
  TNFRSF13C -> MAP3K14 (indirect effect)
  IKBKG -> CHUK
  TGFB1/TGFB2/TGFB3 -> TGFBR1/TGFBR2
  TGFBR1/TGFBR2 -> SMAD2/SMAD3 (phosphorylation)
  ADCY1 group (ADCY1, ADCY2, ADCY3, ADCY4, ADCY5, ADCY6, ADCY7, ADCY8, ADCY9) -> 3',5'-Cyclic AMP
  3',5'-Cyclic AMP -> PRKACB/PRKACA
  PRKACB/PRKACA -> CREB1 group (CREB1, CREB3, CREB3L4, CREB3L3, CREB3L2, CREB3L1, ATF2, ATF4, CREB5, ATF6B) (phosphorylation)
  CREB1 group => CCND1
  NFYB => 136151031 [MHC2] group (136151031 [MHC2], 136151183 [MHC2], 136151258 [MHC2], 136151274 [MHC2], 136151290 [MHC2], 136151293 [MHC2], 136151472 [MHC2], 136151520 [MHC2], 136151522 [MHC2], 136151523 [MHC2], 136151524 [MHC2], 136151568 [MHC2], 136151796 [MHC2], 136151844 [MHC2])
  ELK4 group (ELK4, ELK1, SPI1, ETS1, ETS2) => FOS; EGR1; FOSL1; EGR2
  TCF3 => POLB; LCK; BAX; CDKN2C
  MYC => TERT

Genes:
  FDPS (136144689): farnesyl diphosphate synthase [K00787; EC 2.5.1.1, 2.5.1.10]
  PIK3CD (136168397): phosphatidylinositol-4,5-bisphosphate 3-kinase catalytic subunit alpha/beta/delta [K00922; EC 2.7.1.153]
  PIK3CB (136173277): phosphatidylinositol-4,5-bisphosphate 3-kinase catalytic subunit alpha/beta/delta [K00922; EC 2.7.1.153]
  PIK3CA (136173768): phosphatidylinositol-4,5-bisphosphate 3-kinase catalytic subunit alpha/beta/delta [K00922; EC 2.7.1.153]
  MMP7 (136174729): matrix metalloproteinase-7 (matrilysin, uterine) [K01397; EC 3.4.24.23]
  CDK4 (136167276): cyclin-dependent kinase 4 [K02089; EC 2.7.11.22]
  BAX (136158867): apoptosis regulator BAX [K02159]
  BUB3 (136160190): cell cycle arrest protein BUB3 [K02180]
  CDK2 (136167359): cyclin-dependent kinase 2 [K02206; EC 2.7.11.22]
  136145685: serine/threonine-protein kinase CHEK1 [K02216; EC 2.7.11.1]
  CHEK1 (136169537): serine/threonine-protein kinase CHEK1 [K02216; EC 2.7.11.1]
  POLB (136176646): DNA polymerase beta [K02330; EC 2.7.7.7, 4.2.99.-]
  ESPL1 (136167095): separase [K02365; EC 3.4.22.49]
  MAD2L1 (136147932): mitotic spindle assembly checkpoint protein MAD2 [K02537]
  NFKB1 (136148014): nuclear factor NF-kappa-B p105 subunit [K02580]
  PIK3R1 (136146704): phosphoinositide-3-kinase regulatory subunit alpha/beta/delta [K02649]
  PIK3R3 (136152603): phosphoinositide-3-kinase regulatory subunit alpha/beta/delta [K02649]
  PIK3R2 (136155561): phosphoinositide-3-kinase regulatory subunit alpha/beta/delta [K02649]
  ETS1 (136169560): C-ets-1 [K02678]
  HRAS (136168910): (RefSeq) GTPase HRas isoform X1 [K02833]
  TBP (136165057): transcription initiation factor TFIID TATA-box-binding protein [K03120]
  TBPL1 (136165222): transcription initiation factor TFIID TATA-box-binding protein [K03120]
  TBPL2 (136172333): transcription initiation factor TFIID TATA-box-binding protein [K03120]
  TNF (136151437): tumor necrosis factor superfamily, member 2 [K03156]
  TNFRSF1A (136173123): tumor necrosis factor receptor superfamily member 1A [K03158]
  LTBR (136173102): lymphotoxin beta receptor TNFR superfamily member 3 [K03159]
  CD40 (136159657): tumor necrosis factor receptor superfamily member 5 [K03160]
  ANAPC1 (136164617): anaphase-promoting complex subunit 1 [K03348]
  ANAPC2 (136163596): anaphase-promoting complex subunit 2 [K03349]
  CDC27 (136148928): anaphase-promoting complex subunit 3 [K03350]
  ANAPC4 (136147920): anaphase-promoting complex subunit 4 [K03351]
  ANAPC5 (136145742): anaphase-promoting complex subunit 5 [K03352]
  CDC16 (136144059): anaphase-promoting complex subunit 6 [K03353]
  ANAPC7 (136145670): anaphase-promoting complex subunit 7 [K03354]
  CDC23 (136156146): anaphase-promoting complex subunit 8 [K03355]
  ANAPC10 (136145528): anaphase-promoting complex subunit 10 [K03357]
  ANAPC11 (136149673): anaphase-promoting complex subunit 11 [K03358]
  CDC26 (136143857): anaphase-promoting complex subunit 12 [K03359]
  CDC20 (136153028): cell division cycle 20, cofactor of APC complex [K03363]
  PRKACB (136149744): protein kinase A [K04345; EC 2.7.11.11]
  PRKACA (136155647): protein kinase A [K04345; EC 2.7.11.11]
  PPP3CA (136147782): serine/threonine-protein phosphatase 2B catalytic subunit [K04348; EC 3.1.3.16]
  PPP3CB (136159867): serine/threonine-protein phosphatase 2B catalytic subunit [K04348; EC 3.1.3.16]
  PPP3CC (136176916): serine/threonine-protein phosphatase 2B catalytic subunit [K04348; EC 3.1.3.16]
  MAP2K1 (136172493): mitogen-activated protein kinase kinase 1 [K04368; EC 2.7.12.2]
  MAP2K2 (136155856): mitogen-activated protein kinase kinase 2 [K04369; EC 2.7.12.2]
  MAPK1 (136145840): (RefSeq) mitogen-activated protein kinase 1 isoform X1 [K04371; EC 2.7.11.24]
  MAPK3 (136160648): (RefSeq) mitogen-activated protein kinase 3 [K04371; EC 2.7.11.24]
  ATF4 (136174284): cyclic AMP-dependent transcription factor ATF-4 [K04374]
  ELK1 (136153355): ETS domain-containing protein Elk-1 [K04375]
  ELK4 (136169946): ETS domain-containing protein Elk-4 [K04376]
  MYC (136145030): Myc proto-oncogene protein [K04377]
  FOS (136172015): proto-oncogene protein c-fos [K04379]
  IL1R1 (136164554): interleukin 1 receptor type I [K04386]
  IL1R2 (136164559): interleukin 1 receptor type II [K04387]
  TGFBR2 (136166538): TGF-beta receptor type-2 [K04388; EC 2.7.11.30]
  MAP3K1 (136146494): mitogen-activated protein kinase kinase kinase 1 [K04416; EC 2.7.11.25]
  MAP3K3 (136149265): mitogen-activated protein kinase kinase kinase 3 [K04421; EC 2.7.11.25]
  MAP2K4 (136148887): mitogen-activated protein kinase kinase 4 [K04430; EC 2.7.12.2]
  MAPK10 (136152807): mitogen-activated protein kinase 8/9/10 (c-Jun N-terminal kinase) [K04440; EC 2.7.11.24]
  MAPK9 (136155485): mitogen-activated protein kinase 8/9/10 (c-Jun N-terminal kinase) [K04440; EC 2.7.11.24]
  MAPK8 (136159918): mitogen-activated protein kinase 8/9/10 (c-Jun N-terminal kinase) [K04440; EC 2.7.11.24]
  NFATC1 (136166227): nuclear factor of activated T-cells, cytoplasmic 1 [K04446]
  JUN (136151139): transcription factor AP-1 [K04448]
  ATF2 (136165395): cyclic AMP-dependent transcription factor ATF-2 [K04450]
  TP53 (136149830): tumor protein p53 [K04451]
  AKT1 (136147120): RAC serine/threonine-protein kinase [K04456; EC 2.7.11.1]
  AKT2 (136161334): RAC serine/threonine-protein kinase [K04456; EC 2.7.11.1]
  AKT3 (136168320): RAC serine/threonine-protein kinase [K04456; EC 2.7.11.1]
  MAP3K14 (136149661): mitogen-activated protein kinase kinase kinase 14 [K04466; EC 2.7.11.25]
  CHUK (136160045): inhibitor of nuclear factor kappa-B kinase subunit alpha [K04467; EC 2.7.11.10]
  NFKB2 (136160083): nuclear factor of kappa light polypeptide gene enhancer in B-cells 2 [K04469]
  CREBBP (136160489): E1A/CREB-binding protein [K04498; EC 2.3.1.48]
  EP300 (136174402): E1A/CREB-binding protein [K04498; EC 2.3.1.48]
  SMAD2 (136166452): mothers against decapentaplegic homolog 2 [K04500]
  SMAD4 (136166473): mothers against decapentaplegic homolog 4 [K04501]
  FOSL1 (136169752): fos-like antigen 1 [K04502]
  CCND1 (136169829): G1/S-specific cyclin-D1 [K04503]
  136157257: bcl-2-like protein 1 [K04570]
  136164036: bcl-2-like protein 1 [K04570]
  TGFBR1 (136148701): TGF-beta receptor type-1 [K04674; EC 2.7.11.30]
  CDKN2B (136148670): cyclin-dependent kinase inhibitor 2B [K04685]
  XIAP (136153339): E3 ubiquitin-protein ligase XIAP [K04725; EC 2.3.2.27]
  ATM (136174153): serine-protein kinase ATM [K04728; EC 2.7.11.1]
  NFKBIA (136147363): NF-kappa-B inhibitor alpha [K04734]
  RELA (136169741): transcription factor p65 [K04735]
  IL2RA (136157774): interleukin 2 receptor alpha [K05068]
  IL2RB (136170774): interleukin 2 receptor beta [K05069]
  IL2RG (136153957): interleukin 2 receptor gamma [K05070]
  IL15RA (136159102): interleukin 15 receptor alpha [K05074]
  TNFRSF13C (136160398): tumor necrosis factor receptor superfamily member 13C [K05151]
  IL6 (136171080): interleukin 6 [K05405]
  CSF2 (136167061): granulocyte-macrophage colony-stimulating factor [K05427]
  IL2 (136145870): interleukin 2 [K05429]
  IL15 (136145773): interleukin 15 [K05433]
  LTA (136151438): lymphotoxin alpha (TNF superfamily, member 1) [K05468]
  ITGAL (136158544): (RefSeq) integrin alpha-L isoform X1 [K05718]
  TSPO2 (136151166): translocator protein [K05770]
  TSPO (136160457): translocator protein [K05770]
  LCK (136163146): lymphocyte cell-specific protein tyrosine kinase [K05856; EC 2.7.10.2]
  VDAC1 (136156112): voltage-dependent anion channel protein 1 [K05862]
  SLC25A31 (136145960): solute carrier family 25 (mitochondrial adenine nucleotide translocator), member 4/5/6/31 [K05863]
  SLC25A5 (136153416): solute carrier family 25 (mitochondrial adenine nucleotide translocator), member 4/5/6/31 [K05863]
  SLC25A6 (136153901): solute carrier family 25 (mitochondrial adenine nucleotide translocator), member 4/5/6/31 [K05863]
  SLC25A4 (136176663): solute carrier family 25 (mitochondrial adenine nucleotide translocator), member 4/5/6/31 [K05863]
  CREB1 (136164963): cyclic AMP-responsive element-binding protein 1 [K05870]
  KAT2A (136149890): histone acetyltransferase [K06062; EC 2.3.1.48]
  KAT2B (136173731): histone acetyltransferase [K06062; EC 2.3.1.48]
  PPP3R1 (136164275): serine/threonine-protein phosphatase 2B regulatory subunit [K06268]
  PPP3R2 (136176296): serine/threonine-protein phosphatase 2B regulatory subunit [K06268]
  TLN1 (136148687): (RefSeq) talin-1 isoform X1 [K06271]
  TLN2 (136171572): (RefSeq) talin-2 isoform X1 [K06271]
  CD3D (136174768): T-cell surface glycoprotein CD3 delta chain [K06450]
  CD3E (136174709): T-cell surface glycoprotein CD3 epsilon chain [K06451]
  CD3G (136174592): T-cell surface glycoprotein CD3 gamma chain [K06452]
  CD4 (136160095): T-cell surface glycoprotein CD4 [K06454]
  ITGB2 (136173078): (RefSeq) integrin beta-2 [K06464]
  136155719: intercellular adhesion molecule 1 [K06490]
  136166450: LOW QUALITY PROTEIN: intercellular adhesion molecule 1-like [K06490]
  RB1 (136144444): retinoblastoma-associated protein [K06618]
  E2F3 (136151638): transcription factor E2F3 [K06620]
  136148669: cyclin-dependent kinase inhibitor 2A [K06621]
  CDKN2C (136152010): cyclin-dependent kinase inhibitor 2C [K06622]
  CDKN1A (136151340): cyclin-dependent kinase inhibitor 1A [K06625]
  CCNE2 (136144655): G1/S-specific cyclin-E1 [K06626]
  CCNE1 (136158740): G1/S-specific cyclin-E1 [K06626]
  CCNA1 (136144472): cyclin-A [K06627]
  CCNA2 (136147819): cyclin-A [K06627]
  PTTG1 (136168680): securin [K06635]
  136172970: securin [K06635]
  BUB1B (136171741): mitotic checkpoint serine/threonine-protein kinase BUB1 beta [K06637; EC 2.7.11.1]
  ATR (136173348): serine/threonine-protein kinase ATR [K06640; EC 2.7.11.1]
  CHEK2 (136145542): serine/threonine-protein kinase CHEK2 [K06641; EC 2.7.11.1]
  MAD1L1 (136160261): mitotic spindle assembly checkpoint protein MAD1 [K06679]
  NRP1 (136159162): neuropilin 1 [K06724]
  136151230: BOLA class I histocompatibility antigen, alpha chain BL3-6-like [K06751]
  136151408: BOLA class I histocompatibility antigen, alpha chain BL3-7 isoform X1 [K06751]
  136151411: BOLA class I histocompatibility antigen, alpha chain BL3-7-like isoform X1 [K06751]
  136151837: BOLA class I histocompatibility antigen, alpha chain BL3-7-like isoform X1 [K06751]
  136151839: BOLA class I histocompatibility antigen, alpha chain BL3-7-like isoform X1 [K06751]
  136151893: BOLA class I histocompatibility antigen, alpha chain BL3-7-like [K06751]
  136151894: BOLA class I histocompatibility antigen, alpha chain BL3-7-like isoform X1 [K06751]
  136151895: BOLA class I histocompatibility antigen, alpha chain BL3-7-like isoform X1 [K06751]
  136151899: BOLA class I histocompatibility antigen, alpha chain BL3-6-like isoform X1 [K06751]
  136156022: H-2 class I histocompatibility antigen, Q10 alpha chain-like isoform X1 [K06751]
  136151031: HLA class II histocompatibility antigen, DM alpha chain isoform X1 [K06752]
  136151183: DLA class II histocompatibility antigen, DR-1 beta chain-like [K06752]
  136151258: HLA class II histocompatibility antigen, DO beta chain [K06752]
  136151274: HLA class II histocompatibility antigen, DO alpha chain-like isoform X1 [K06752]
  136151290: DLA class II histocompatibility antigen, DR-1 beta chain-like [K06752]
  136151293: SLA class II histocompatibility antigen, DQ haplotype D alpha chain-like [K06752]
  136151472: HLA class II histocompatibility antigen, DM beta chain [K06752]
  136151520: boLa class II histocompatibility antigen, DQB*0101 beta chain-like [K06752]
  136151522: boLa class II histocompatibility antigen, DQB*0101 beta chain [K06752]
  136151523: SLA class II histocompatibility antigen, DQ haplotype D alpha chain-like [K06752]
  136151524: HLA class II histocompatibility antigen, DQ alpha 2 chain-like [K06752]
  136151568: HLA class II histocompatibility antigen, DR alpha chain [K06752]
  136151796: DLA class II histocompatibility antigen, DR-1 beta chain-like [K06752]
  136151844: HLA class II histocompatibility antigen, DQ beta 1 chain-like [K06752]
  IKBKB (136176458): inhibitor of nuclear factor kappa-B kinase subunit beta [K07209; EC 2.7.11.10]
  IKBKG (136154009): inhibitor of nuclear factor kappa-B kinase subunit gamma [K07210]
  SLC2A1 (136153225): MFS transporter, SP family, solute carrier family 2 (facilitated glucose transporter), member 1 [K07299]
  KRAS (136171512): GTPase KRas [K07827]
  NRAS (136147215): (RefSeq) GTPase NRas [K07828]
  RAN (136145629): (RefSeq) GTP-binding nuclear protein Ran isoform X1 [K07936]
  136145698: GTP-binding nuclear protein Ran [K07936]
  136148090: GTP-binding nuclear protein Ran-like [K07936]
  136148550: GTP-binding nuclear protein Ran-like [K07936]
  136150688: GTP-binding nuclear protein Ran-like [K07936]
  136166098: GTP-binding nuclear protein Ran [K07936]
  136167687: GTP-binding nuclear protein Ran-like [K07936]
  136167729: GTP-binding nuclear protein Ran-like [K07936]
  136171084: GTP-binding nuclear protein Ran-like [K07936]
  136171113: GTP-binding nuclear protein Ran-like [K07936]
  136172302: GTP-binding nuclear protein Ran-like [K07936]
  ADCY1 (136170758): adenylate cyclase 1 [K08041; EC 4.6.1.1]
  ADCY2 (136146346): adenylate cyclase 2 [K08042; EC 4.6.1.1]
  ADCY3 (136163880): adenylate cyclase 3 [K08043; EC 4.6.1.1]
  ADCY4 (136171924): adenylate cyclase 4 [K08044; EC 4.6.1.1]
  ADCY5 (136173235): adenylate cyclase 5 [K08045; EC 4.6.1.1]
  ADCY6 (136167174): adenylate cyclase 6 [K08046; EC 4.6.1.1]
  ADCY7 (136160968): adenylate cyclase 7 [K08047; EC 4.6.1.1]
  ADCY8 (136144946): adenylate cyclase 8 [K08048; EC 4.6.1.1]
  ADCY9 (136160490): adenylate cyclase 9 [K08049; EC 4.6.1.1]
  CANX (136155494): calnexin [K08054]
  B2M (136172314): (RefSeq) beta-2-microglobulin isoform X1 [K08055]
  CALR (136155671): calreticulin [K08057]
  NFYB (136169910): nuclear transcription Y subunit beta [K08065]
  TRRAP (136160317): transformation/transcription domain-associated protein [K08874]
  CREB5 (136170738): cyclic AMP-responsive element-binding protein 5 [K09047]
  CREB3 (136148690): cyclic AMP-responsive element-binding protein 3 [K09048]
  CREB3L4 (136161469): cyclic AMP-responsive element-binding protein 3 [K09048]
  CREB3L3 (136166842): cyclic AMP-responsive element-binding protein 3 [K09048]
  CREB3L2 (136170685): cyclic AMP-responsive element-binding protein 3 [K09048]
  CREB3L1 (136174151): cyclic AMP-responsive element-binding protein 3 [K09048]
  ATF6B (136151677): cyclic AMP-dependent transcription factor ATF-6 beta [K09049]
  TCF3 (136156091): transcription factor E2-alpha [K09063]
  EGR1 (136156157): early growth response protein 1 [K09203]
  MSX2 (136146530): homeobox protein MSX [K09341]
  MSX1 (136152669): homeobox protein MSX [K09341]
  E2F2 (136163089): transcription factor E2F2 [K09389]
  SPI1 (136174301): transcription factor PU.1 [K09438]
  CCND2 (136173183): G1/S-specific cyclin-D2 [K10151]
  CCND3 (136151299): G1/S-specific cyclin-D3 [K10152]
  TERT (136146543): telomerase reverse transcriptase [K11126; EC 2.7.7.49]
  JAK1 (136150785): Janus kinase 1 [K11217; EC 2.7.10.2]
  JAK3 (136165333): Janus kinase 3 [K11218; EC 2.7.10.2]
  136150041: signal transducer and activator of transcription 5A [K11223]
  136150042: signal transducer and activator of transcription 5B [K11224]
  KAT5 (136169742): histone acetyltransferase HTATIP [K11304; EC 2.3.1.48]
  DLG1 (136173725): disks large protein 1 [K12076]
  ANAPC13 (136173018): anaphase-promoting complex subunit 13 [K12456]
  EGR2 (136158094): early growth response protein 2 [K12496]
  TGFB1 (136161363): transforming growth factor beta-1 [K13375]
  TGFB2 (136169988): transforming growth factor beta-2 [K13376]
  TGFB3 (136171685): transforming growth factor beta-3 [K13377]
  XPO1 (136164304): exportin-1 [K14290]
  VDAC2 (136159888): voltage-dependent anion channel protein 2 [K15040]
  VDAC3 (136176499): voltage-dependent anion channel protein 3 [K15041]
  RANBP3 (136155814): Ran-binding protein 3 [K15304]
  VAC14 (136160822): vacuole morphology and inheritance protein 14 [K15305]
  RANBP1 (136146110): Ran-binding protein 1 [K15306]
  ZFP36 (136161322): tristetraprolin [K15308]
  CRTC1 (136155549): CREB-regulated transcription coactivator 1 [K15309]
  CRTC2 (136145454): CREB-regulated transcription coactivator 2 [K16333]
  CRTC3 (136147017): CREB-regulated transcription coactivator 3 [K16334]
  NFATC2 (136159698): nuclear factor of activated T-cells, cytoplasmic 2 [K17332]
  NFATC3 (136161099): nuclear factor of activated T-cells, cytoplasmic 3 [K17333]
  NFATC4 (136171432): nuclear factor of activated T-cells, cytoplasmic 4 [K17334]
  E2F1 (136157979): transcription factor E2F1 [K17454]
  CCNB2 (136171800): G2/mitotic-specific cyclin-B2 [K21770]
  ETS2 (136173065): C-ets-2 [K21932]
  SMAD3 (136171434): mothers against decapentaplegic homolog 3 [K23605]
  ANAPC15 (136176069): anaphase-promoting complex subunit 15 [K25228]
  ANAPC16 (136159844): anaphase-promoting complex subunit 16 [K25229]
